Organism: Rhipidura dahli. Proteins placed by automatic annotation (unreviewed entries).

Sub-pathway: kynurenate from L-kynurenine
Step 1 of 2: kynurenine--oxoglutarate transaminase (EC 2.6.1.7); cysteine-S-conjugate beta-lyase (EC 4.4.1.13); kynurenine--glyoxylate transaminase (EC 2.6.1.63). Genes: Kyat3 (RHIDAH_R10753, A0A7K9W4S8)
  L-kynurenine + 2-oxoglutarate = kynurenate + L-glutamate + H2O [RHEA:65560]
  an S-substituted L-cysteine + H2O = a thiol + pyruvate + NH4(+) [RHEA:18121]
  L-kynurenine + glyoxylate = kynurenate + glycine + H2O [RHEA:65896]
  3-hydroxy-L-kynurenine + glyoxylate = xanthurenate + glycine + H2O [RHEA:65900]

Pathway: L-kynurenine degradation (amino-acid degradation) in Rhipidura dahli.
